Myo-inositol biosynthesis in Canis lupus dingo

Class: Polyol metabolism. Proteins placed by automatic annotation (unreviewed entries).

Sub-pathway: myo-inositol from D-glucose 6-phosphate
Step 1 of 2: inositol-3-phosphate synthase (EC 5.5.1.4). Genes: ISYNA1 (A0A8C0KH76)
  D-glucose 6-phosphate = 1D-myo-inositol 3-phosphate [RHEA:10716]
Step 2 of 2: inositol-phosphate phosphatase (EC 3.1.3.25). Genes: IMPA2 (A0A8C0R6U7)
  a myo-inositol phosphate + H2O = myo-inositol + phosphate [RHEA:24056]
Step 2 of 2: inositol-phosphate phosphatase (EC 3.1.3.25); D-galactose 1-phosphate phosphatase (EC 3.1.3.94). Genes: IMPA1 (A0A8C0L7C1)
  a myo-inositol phosphate + H2O = myo-inositol + phosphate [RHEA:24056]
  alpha-D-galactose 1-phosphate + H2O = D-galactose + phosphate [RHEA:29315]
  1D-myo-inositol 1-phosphate + H2O = myo-inositol + phosphate [RHEA:27670]
  1D-myo-inositol 5-phosphate + H2O = myo-inositol + phosphate [RHEA:44156]
  1D-myo-inositol 3-phosphate + H2O = myo-inositol + phosphate [RHEA:30739]
  1D-myo-inositol 2-phosphate + H2O = myo-inositol + phosphate [RHEA:44152]
  adenosine 2'-phosphate + H2O = adenosine + phosphate [RHEA:37343]
  1D-myo-inositol 6-phosphate + H2O = myo-inositol + phosphate [RHEA:44160]
  glycerol 2-phosphate + H2O = glycerol + phosphate [RHEA:13105]
  alpha-D-glucose 1-phosphate + H2O = D-glucose + phosphate [RHEA:19933]
  1D-myo-inositol 4-phosphate + H2O = myo-inositol + phosphate [RHEA:30735]
  D-glucose 6-phosphate + H2O = D-glucose + phosphate [RHEA:16689]
  scyllo-inositol 1-phosphate + H2O = scyllo-inositol + phosphate [RHEA:82131]
  beta-D-fructose 1-phosphate + H2O = D-fructose + phosphate [RHEA:35603]
Step 2 of 2: inositol-phosphate phosphatase (EC 3.1.3.25); D-galactose 1-phosphate phosphatase (EC 3.1.3.94). Genes: IMPA2 (A0A8C0LHW7)
  a myo-inositol phosphate + H2O = myo-inositol + phosphate [RHEA:24056]
  alpha-D-galactose 1-phosphate + H2O = D-galactose + phosphate [RHEA:29315]
  beta-D-fructose 1-phosphate + H2O = D-fructose + phosphate [RHEA:35603]
  scyllo-inositol 1-phosphate + H2O = scyllo-inositol + phosphate [RHEA:82131]
  D-glucose 6-phosphate + H2O = D-glucose + phosphate [RHEA:16689]
